A KEGG organism pathway
Organism: Sellimonas intestinalis (Prokaryotes > Bacteria > Clostridia > Sellimonas)
The steps and any description are KEGG's general ones. This genome's genes are matched to them by orthology.

Genes
recJ (K5I26_09330): single-stranded-DNA-specific exonuclease RecJ [K07462; EC 3.1.-.-]
K5I26_01695: single-stranded DNA-binding protein [K03111]
recF (K5I26_03525): DNA replication/repair protein RecF [K03629]
recO (K5I26_08280): DNA repair protein RecO [K03584]
recR (K5I26_02345): recombination mediator RecR [K06187]
recA (K5I26_12770): recombinase RecA [K03553]
polA (K5I26_12600): DNA polymerase I [K02335; EC 2.7.7.7]
ruvA (K5I26_12905): Holliday junction branch migration protein RuvA [K03550]
ruvB (K5I26_12900): Holliday junction branch migration DNA helicase RuvB [K03551; EC 5.6.2.4]
recG (K5I26_12840): ATP-dependent DNA helicase RecG [K03655; EC 5.6.2.4]
K5I26_14415: ATP-dependent RecD-like DNA helicase [K03581; EC 3.1.11.5]
K5I26_05335: DNA polymerase III subunit alpha [K02337; EC 2.7.7.7]
K5I26_09520: PolC-type DNA polymerase III [K03763; EC 2.7.7.7]
dnaN (K5I26_03535): DNA polymerase III subunit beta [K02338; EC 2.7.7.7]
dnaX (K5I26_02355): DNA polymerase III subunit gamma/tau [K02343; EC 2.7.7.7]
holA (K5I26_13970): DNA polymerase III subunit delta [K02340; EC 2.7.7.7]
holB (K5I26_03350): DNA polymerase III subunit delta' [K02341; EC 2.7.7.7]
priA (K5I26_07885): primosomal protein N' [K04066; EC 5.6.2.4]

This pathway is Homologous recombination - Sellimonas intestinalis.
KEGG pathway sint03440
Class: Genetic Information Processing > Replication and repair
